A KEGG organism pathway
Organism: Faecalibacter bovis (Prokaryotes > Bacteria > Bacteroidota > Faecalibacter)
Genes are placed on KEGG's reference pathway by orthology. The organism may not use every step.

## Genes
  secY (J9309_07365): preprotein translocase subunit SecY [K03076]
  secE (J9309_06795): preprotein translocase subunit SecE [K03073]
  secG (J9309_02495): preprotein translocase subunit SecG [K03075]
  secD (J9309_11435): protein translocase subunit SecD [K12257]
  yajC (J9309_07010): preprotein translocase subunit YajC [K03210]
  yidC (J9309_07195): membrane protein insertase YidC [K03217]
  secA (J9309_09975): preprotein translocase subunit SecA [K03070; EC 7.4.2.8]
  ffh (J9309_11855): signal recognition particle protein [K03106; EC 3.6.5.4]
  ffs (J9309_07205): signal recognition particle sRNA small type [K01983]
  ftsY (J9309_07470): signal recognition particle-docking protein FtsY [K03110]
  tatA (J9309_04560): twin-arginine translocase TatA/TatE family subunit [K03116]
  tatA (J9309_11440): twin-arginine translocase TatA/TatE family subunit [K03116]
  tatC (J9309_02950): twin-arginine translocase subunit TatC [K03118]
  lepB (J9309_12155): signal peptidase I [K03100; EC 3.4.21.89]
  J9309_01840: lipoprotein signal peptidase [K03101; EC 3.4.23.36]

The pathway described above: Protein export - Faecalibacter bovis
KEGG pathway fbo03060
Class: Genetic Information Processing > Folding, sorting and degradation

The protein export is the active transport of proteins from the cytoplasm to the exterior of the cell, or to the periplasmic compartment in Gram-negative bacteria. The sec dependent pathway is the general protein export system that transports newly synthesized proteins into or across the cell membrane. The translocation channel is formed from a conserved trimeric membrane protein complex, called the Sec61/SecY complex. The twin-arginine translocation (Tat) pathway is another protein transport system that transports folded proteins in bacteria, archaea, and chloroplasts. Many Tat systems comprise three functionally different membrane proteins, TatA, TatB, and TatC, but TatA and TatE seem to have overlapping functions, with TatA having by far the more important role.
